L-histidine biosynthesis in Paecilomyces variotii No. 5

Class: Amino-acid biosynthesis. Proteins placed by automatic annotation (unreviewed entries).

Sub-pathway: L-histidine from 5-phospho-alpha-D-ribose 1-diphosphate
Step 1 of 9: ATP phosphoribosyltransferase (EC 2.4.2.17). Genes: PVAR5_5608 (V5I274)
  1-(5-phospho-beta-D-ribosyl)-ATP + diphosphate = 5-phospho-alpha-D-ribose 1-diphosphate + ATP [RHEA:18473]
Step 3 of 9: phosphoribosyl-AMP cyclohydrolase (EC 3.5.4.19); phosphoribosyl-ATP diphosphatase (EC 3.6.1.31); histidinol dehydrogenase (EC 1.1.1.23). Genes: PVAR5_7448 (V5GCU4)
  1-(5-phospho-beta-D-ribosyl)-5'-AMP + H2O = 1-(5-phospho-beta-D-ribosyl)-5-[(5-phospho-beta-D-ribosylamino)methylideneamino]imidazole-4-carboxamide [RHEA:20049]
  1-(5-phospho-beta-D-ribosyl)-ATP + H2O = 1-(5-phospho-beta-D-ribosyl)-5'-AMP + diphosphate + H(+) [RHEA:22828]
  L-histidinol + 2 NAD(+) + H2O = L-histidine + 2 NADH + 3 H(+) [RHEA:20641]
Step 4 of 9: 1-(5-phosphoribosyl)-5-[(5-phosphoribosylamino)methylideneamino]imidazole-4-carboxamide isomerase (EC 5.3.1.16). Genes: PVAR5_6599 (V5G0P2)
  1-(5-phospho-beta-D-ribosyl)-5-[(5-phospho-beta-D-ribosylamino)methylideneamino]imidazole-4-carboxamide = 5-[(5-phospho-1-deoxy-D-ribulos-1-ylimino)methylamino]-1-(5-phospho-beta-D-ribosyl)imidazole-4-carboxamide [RHEA:15469]
Step 5 of 9: imidazole glycerol-phosphate synthase (EC 4.3.2.10); glutaminase (EC 3.5.1.2). Genes: PVAR5_7325 (V5G9E6)
  5-[(5-phospho-1-deoxy-D-ribulos-1-ylimino)methylamino]-1-(5-phospho-beta-D-ribosyl)imidazole-4-carboxamide + L-glutamine = D-erythro-1-(imidazol-4-yl)glycerol 3-phosphate + 5-amino-1-(5-phospho-beta-D-ribosyl)imidazole-4-carboxamide + L-glutamate + H(+) [RHEA:24793]
  L-glutamine + H2O = L-glutamate + NH4(+) [RHEA:15889]
Step 6 of 9: imidazoleglycerol-phosphate dehydratase (EC 4.2.1.19). Genes: PVAR5_0044 (V5F6W1)
  D-erythro-1-(imidazol-4-yl)glycerol 3-phosphate = 3-(imidazol-4-yl)-2-oxopropyl phosphate + H2O [RHEA:11040]
Step 8 of 9: histidinol-phosphatase (EC 3.1.3.15). Genes: PVAR5_3011 (V5FXF5)
  L-histidinol phosphate + H2O = L-histidinol + phosphate [RHEA:14465]
